Alpha-ribazole biosynthesis in Streptomyces nanshensis

Class: Nucleoside biosynthesis. Proteins placed by automatic annotation (unreviewed entries).

Sub-pathway: alpha-ribazole from 5,6-dimethylbenzimidazole
Step 1 of 2: nicotinate-nucleotide--dimethylbenzimidazole phosphoribosyltransferase (EC 2.4.2.21). Genes: AN218_29900 (A0A1E7KSF1), AN218_20135 (A0A1E7L116), cobT (AN221_39105, A0A1E7LH03), AN221_28310 (A0A1E7LMH1)
  5,6-dimethylbenzimidazole + nicotinate beta-D-ribonucleotide = alpha-ribazole 5'-phosphate + nicotinate + H(+) [RHEA:11196]
